# Terpenoid backbone biosynthesis - Enterococcus saigonensis
KEGG pathway esg00900
Organism: Enterococcus saigonensis (Prokaryotes > Bacteria > Bacilli > Enterococcus)
Derived from the reference map by orthology, which does not show that the pathway is active here.
Class: Metabolism > Metabolism of terpenoids and polyketides

C10-C20 isoprenoid biosynthesis, bacteria (module M00364, complete in this genome)
Step 1: Dimethylallyl diphosphate + Isopentenyl diphosphate => Geranyl diphosphate. Dimethylallyl diphosphate + Isopentenyl diphosphate <=> Diphosphate + Geranyl diphosphate (R01658, EC 2.5.1.1). Catalysed by geranylgeranyl diphosphate synthase, type II: ispA (EsVE80_08240).
Step 2: Geranyl diphosphate + Isopentenyl diphosphate => trans,trans-Farnesyl diphosphate. Geranyl diphosphate + Isopentenyl diphosphate <=> Diphosphate + trans,trans-Farnesyl diphosphate (R02003, EC 2.5.1.10). Catalysed by geranylgeranyl diphosphate synthase, type II: ispA.
Step 3: trans,trans-Farnesyl diphosphate + Isopentenyl diphosphate => Geranylgeranyl diphosphate. trans,trans-Farnesyl diphosphate + Isopentenyl diphosphate <=> Diphosphate + Geranylgeranyl diphosphate (R02061, EC 2.5.1.29). Catalysed by geranylgeranyl diphosphate synthase, type II: ispA.

C5 isoprenoid biosynthesis, mevalonate pathway (module M00095, partly present)
Step 1: Acetyl-CoA <=> Acetoacetyl-CoA. Reaction R00238. No gene is listed for this step.
Step 2: Acetoacetyl-CoA + Acetyl-CoA => (S)-3-Hydroxy-3-methylglutaryl-CoA. (S)-3-Hydroxy-3-methylglutaryl-CoA + CoA <=> Acetyl-CoA + H2O + Acetoacetyl-CoA (R01978, EC 2.3.3.10). Catalysed by hydroxymethylglutaryl-CoA synthase: EsVE80_15830.
Step 3: (S)-3-Hydroxy-3-methylglutaryl-CoA => (R)-Mevalonate. Reaction R02082. No gene is listed for this step.
Step 4: (R)-Mevalonate => (R)-5-Phosphomevalonate. ATP + (R)-Mevalonate <=> ADP + (R)-5-Phosphomevalonate (R02245, EC 2.7.1.36). Catalysed by mevalonate kinase: mvk (EsVE80_20520).
Step 5: (R)-5-Phosphomevalonate => (R)-5-Diphosphomevalonate. ATP + (R)-5-Phosphomevalonate <=> ADP + (R)-5-Diphosphomevalonate (R03245, EC 2.7.4.2). Catalysed by phosphomevalonate kinase: EsVE80_20540.
Step 6: (R)-5-Diphosphomevalonate => Isopentenyl diphosphate. ATP + (R)-5-Diphosphomevalonate <=> ADP + Orthophosphate + Isopentenyl diphosphate + CO2 (R01121, EC 4.1.1.33). Catalysed by diphosphomevalonate decarboxylase: mvaD (EsVE80_20530).
Step 7: Isopentenyl diphosphate <=> Dimethylallyl diphosphate (R01123, EC 5.3.3.2). Catalysed by isopentenyl-diphosphate Delta-isomerase: fni (EsVE80_20550).

Further reactions
* (S)-3-Hydroxy-3-methylglutaryl-CoA <=> (R)-Mevalonate. (R)-Mevalonate + CoA + 2 NAD+ <=> (S)-3-Hydroxy-3-methylglutaryl-CoA + 2 NADH + 2 H+ (R02081, EC 1.1.1.88). Catalysed by hydroxymethylglutaryl-CoA reductase: EsVE80_15820.
* 4-(Cytidine 5'-diphospho)-2-C-methyl-D-erythritol => 2-Phospho-4-(cytidine 5'-diphospho)-2-C-methyl-D-erythritol. 4-(Cytidine 5'-diphospho)-2-C-methyl-D-erythritol + ATP <=> 2-Phospho-4-(cytidine 5'-diphospho)-2-C-methyl-D-erythritol + ADP (R05634, EC 2.7.1.148). Catalysed by 4-diphosphocytidyl-2-C-methyl-D-erythritol kinase: ispE (EsVE80_01870).
* 2-Phospho-4-(cytidine 5'-diphospho)-2-C-methyl-D-erythritol => 2-C-Methyl-D-erythritol 2,4-cyclodiphosphate. 2-Phospho-4-(cytidine 5'-diphospho)-2-C-methyl-D-erythritol <=> 2-C-Methyl-D-erythritol 2,4-cyclodiphosphate + CMP (R05637, EC 4.6.1.12). Catalysed by 2-C-methyl-D-erythritol 2,4-cyclodiphosphate synthase: ispF (EsVE80_01470).
* trans,trans-Farnesyl diphosphate => di-trans,poly-cis-Undecaprenyl diphosphate. trans,trans-Farnesyl diphosphate + 8 Isopentenyl diphosphate <=> di-trans,poly-cis-Undecaprenyl diphosphate + 8 Diphosphate (R06447, EC 2.5.1.31). Catalysed by undecaprenyl diphosphate synthase: uppS (EsVE80_10690).

Modules complete in this genome
* C10-C20 isoprenoid biosynthesis, bacteria (M00364)
